A KEGG organism pathway
Organism: Mycoplasmoides fastidiosum (Prokaryotes > Bacteria > Mycoplasmatota > Mycoplasmoides)
The steps and any description are KEGG's general ones. This genome's genes are matched to them by orthology.

## Reactions
* sn-Glycero-3-phosphocholine => sn-Glycerol 3-phosphate + Choline. sn-Glycero-3-phosphocholine + H2O <=> Choline + sn-Glycerol 3-phosphate (R01030, EC 3.1.4.46). Catalysed by glycerophosphoryl diester phosphodiesterase: NPA10_00460.
* sn-Glycerol 3-phosphate <=> Glycerone phosphate. sn-Glycerol 3-phosphate + Oxygen <=> Glycerone phosphate + Hydrogen peroxide (R00846, EC 1.1.3.21). Catalysed by glycerol-3-phosphate oxidase: glpO (NPA10_02060).
* sn-Glycero-3-phosphoethanolamine => Ethanolamine + sn-Glycerol 3-phosphate. sn-Glycero-3-phosphoethanolamine + H2O <=> Ethanolamine + sn-Glycerol 3-phosphate (R01470, EC 3.1.4.46). Catalysed by glycerophosphoryl diester phosphodiesterase: NPA10_00460.
* CDP-diacylglycerol => Phosphatidylglycerophosphate. CDP-diacylglycerol + sn-Glycerol 3-phosphate <=> CMP + Phosphatidylglycerophosphate (R01801, EC 2.7.8.5). Catalysed by CDP-diacylglycerol---glycerol-3-phosphate 3-phosphatidyltransferase: pgsA (NPA10_00280).
* Phosphatidylglycerophosphate => Phosphatidylglycerol. Phosphatidylglycerophosphate + H2O <=> Phosphatidylglycerol + Orthophosphate (R02029, EC 3.1.3.27). Catalysed by phosphatidylglycerophosphatase: NPA10_02140.

This pathway is Glycerophospholipid metabolism - Mycoplasmoides fastidiosum.
KEGG pathway mfd00564
Class: Metabolism > Lipid metabolism
